Organism: Parapedobacter luteus. Proteins placed by automatic annotation (unreviewed entries).

Sub-pathway: CoA from (R)-pantothenate
Step 1 of 5: pantothenate kinase (EC 2.7.1.33). Genes: coaA (SAMN05660226_03922, A0A1T5FE25)
  (R)-pantothenate + ATP = (R)-4'-phosphopantothenate + ADP + H(+) [RHEA:16373]
Step 3 of 5: phosphopantothenoylcysteine decarboxylase (EC 4.1.1.36); phosphopantothenate--cysteine ligase (CTP) (EC 6.3.2.5). Genes: coaBC (SAMN05660226_02420, A0A1T5CWH5)
  N-[(R)-4-phosphopantothenoyl]-L-cysteine + H(+) = (R)-4'-phosphopantetheine + CO2 [RHEA:16793]
  (R)-4'-phosphopantothenate + L-cysteine + CTP = N-[(R)-4-phosphopantothenoyl]-L-cysteine + CMP + diphosphate + H(+) [RHEA:19397]
Step 4 of 5: pantetheine-phosphate adenylyltransferase (EC 2.7.7.3). Genes: coaD (SAMN05660226_01148, A0A1T5AX71)
  (R)-4'-phosphopantetheine + ATP + H(+) = 3'-dephospho-CoA + diphosphate [RHEA:19801]
Step 5 of 5: dephospho-CoA kinase (EC 2.7.1.24). Genes: coaE (SAMN05660226_03654, A0A1T5EZ03)
  3'-dephospho-CoA + ATP = ADP + CoA + H(+) [RHEA:18245]

Pathway: coenzyme A biosynthesis (cofactor biosynthesis) in Parapedobacter luteus.
